A KEGG organism pathway
Organism: Cylindrospermopsis raciborskii (Prokaryotes > Bacteria > Cyanobacteriota > Cylindrospermopsis)
Derived from the reference map by orthology, which does not show that the pathway is active here.

Genes
* L3I90_06770: undecaprenyl/decaprenyl-phosphate alpha-N-acetylglucosaminyl 1-phosphate transferase [K02851; EC 2.7.8.33, 2.7.8.35]

This pathway is O-Antigen repeat unit biosynthesis - Cylindrospermopsis raciborskii.
KEGG pathway crk00542
Class: Metabolism > Glycan biosynthesis and metabolism
